One subsystem of EMBL GEMs Carnimonas nigrificans ATCC BAA 78, a genome-scale metabolic model of Carnimonas nigrificans ATCC BAA 78: 163 reactions and 90 genes.
The model file names no subsystems; reactions are grouped by the subsystem or pathway that their identifiers have in BiGG, VMH, KEGG or MetaCyc, so a group may be only a fragment of its pathway.

- 1,2-Diacyl-sn-glycerol (didodecanoyl, n-C12:0) [periplasm] → 1,2-Diacyl-sn-glycerol (didodecanoyl, n-C12:0) [cytosol]. 1,2 diacylglycerol transport via flipping (periplasm to cytoplasm, n-C12:0), no gene assigned.
- 1,2-Diacyl-sn-glycerol (ditetradecanoyl, n-C14:0) [periplasm] → 1,2-Diacyl-sn-glycerol (ditetradecanoyl, n-C14:0) [cytosol]. 1,2 diacylglycerol transport via flipping (periplasm to cytoplasm, n-C14:0), no gene assigned.
- 1,2-Diacyl-sn-glycerol (ditetradec-7-enoyl, n-C14:1) [periplasm] → 1,2-Diacyl-sn-glycerol (ditetradec-7-enoyl, n-C14:1) [cytosol]. 1,2 diacylglycerol transport via flipping (periplasm to cytoplasm, n-C14:1), no gene assigned.
- 1,2-Diacyl-sn-glycerol (dihexadecanoyl, n-C16:0) [periplasm] → 1,2-Diacyl-sn-glycerol (dihexadecanoyl, n-C16:0) [cytosol]. 1,2 diacylglycerol transport via flipping (periplasm to cytoplasm, n-C16:0), no gene assigned.
- 1,2-Diacyl-sn-glycerol (dioctadec-11-enoyl, n-C18:1) [periplasm] → 1,2-Diacyl-sn-glycerol (dioctadec-11-enoyl, n-C18:1) [cytosol]. 1,2 diacylglycerol transport via flipping (periplasm to cytoplasm, n-C18:1), no gene assigned.
- 2-Acyl-sn-glycero-3-phosphoethanolamine (n-C12:0) [periplasm] → 2-Acyl-sn-glycero-3-phosphoethanolamine (n-C12:0) [cytosol]. 2-Acyl-sn-glycero-3-phosphoethanolamine (n-C12:0) transporter via facilitated diffusion (periplasm), no gene assigned.
- 2-Acyl-sn-glycero-3-phosphoethanolamine (n-C14:0) [periplasm] → 2-Acyl-sn-glycero-3-phosphoethanolamine (n-C14:0) [cytosol]. 2-Acyl-sn-glycero-3-phosphoethanolamine (n-C14:0) transporter via facilitated diffusion (periplasm), no gene assigned.
- 2-Acyl-sn-glycero-3-phosphoethanolamine (n-C14:1) [periplasm] → 2-Acyl-sn-glycero-3-phosphoethanolamine (n-C14:1) [cytosol]. 2-Acyl-sn-glycero-3-phosphoethanolamine (n-C14:1) transporter via facilitated diffusion (periplasm), no gene assigned.
- 2-Acyl-sn-glycero-3-phosphoethanolamine (n-C16:0) [periplasm] → 2-Acyl-sn-glycero-3-phosphoethanolamine (n-C16:0) [cytosol]. 2-Acyl-sn-glycero-3-phosphoethanolamine (n-C16:0) transporter via facilitated diffusion (periplasm), no gene assigned.
- 2-Acyl-sn-glycero-3-phosphoethanolamine (n-C16:1) [periplasm] → 2-Acyl-sn-glycero-3-phosphoethanolamine (n-C16:1) [cytosol]. 2-Acyl-sn-glycero-3-phosphoethanolamine (n-C16:1) transporter via facilitated diffusion (periplasm), no gene assigned.
- 2-Acyl-sn-glycero-3-phosphoethanolamine (n-C18:0) [periplasm] → 2-Acyl-sn-glycero-3-phosphoethanolamine (n-C18:0) [cytosol]. 2-Acyl-sn-glycero-3-phosphoethanolamine (n-C18:0) transporter via facilitated diffusion (periplasm), no gene assigned.
- 2-Acyl-sn-glycero-3-phosphoethanolamine (n-C18:1) [periplasm] → 2-Acyl-sn-glycero-3-phosphoethanolamine (n-C18:1) [cytosol]. 2-Acyl-sn-glycero-3-phosphoethanolamine (n-C18:1) transporter via facilitated diffusion (periplasm), no gene assigned.
- 2-Acyl-sn-glycero-3-phosphoglycerol (n-C12:0) [periplasm] → 2-Acyl-sn-glycero-3-phosphoglycerol (n-C12:0) [cytosol]. 2-Acyl-sn-glycero-3-phosphoglycerol (n-C12:0) transporter via facilitated diffusion (periplasm), no gene assigned.
- 2-Acyl-sn-glycero-3-phosphoglycerol (n-C14:0) [periplasm] → 2-Acyl-sn-glycero-3-phosphoglycerol (n-C14:0) [cytosol]. 2-Acyl-sn-glycero-3-phosphoglycerol (n-C14:0) transporter via facilitated diffusion (periplasm), no gene assigned.
- 2-Acyl-sn-glycero-3-phosphoglycerol (n-C14:1) [periplasm] → 2-Acyl-sn-glycero-3-phosphoglycerol (n-C14:1) [cytosol]. 2-Acyl-sn-glycero-3-phosphoglycerol (n-C14:1) transporter via facilitated diffusion (periplasm), no gene assigned.
- 2-Acyl-sn-glycero-3-phosphoglycerol (n-C16:0) [periplasm] → 2-Acyl-sn-glycero-3-phosphoglycerol (n-C16:0) [cytosol]. 2-Acyl-sn-glycero-3-phosphoglycerol (n-C16:0) transporter via facilitated diffusion (periplasm), no gene assigned.
- 2-Acyl-sn-glycero-3-phosphoglycerol (n-C16:1) [periplasm] → 2-Acyl-sn-glycero-3-phosphoglycerol (n-C16:1) [cytosol]. 2-Acyl-sn-glycero-3-phosphoglycerol (n-C16:1) transporter via facilitated diffusion (periplasm), no gene assigned.
- 2-Acyl-sn-glycero-3-phosphoglycerol (n-C18:0) [periplasm] → 2-Acyl-sn-glycero-3-phosphoglycerol (n-C18:0) [cytosol]. 2-Acyl-sn-glycero-3-phosphoglycerol (n-C18:0) transporter via facilitated diffusion (periplasm), no gene assigned.
- 2-Acyl-sn-glycero-3-phosphoglycerol (n-C18:1) [periplasm] → 2-Acyl-sn-glycero-3-phosphoglycerol (n-C18:1) [cytosol]. 2-Acyl-sn-glycero-3-phosphoglycerol (n-C18:1) transporter via facilitated diffusion (periplasm), no gene assigned.
- H+ [periplasm] + 2-Dehydro-D-gluconate [periplasm] → H+ [cytosol] + 2-Dehydro-D-gluconate [cytosol]. 2DHGLCNkt tpp, no gene assigned.
- H+ [periplasm] + 3-Oxoadipate [periplasm] ⇌ H+ [cytosol] + 3-Oxoadipate [cytosol]. 3OXOADPt LPAREN pp RPAREN, encoded by WP_025732880.1.
- H+ [periplasm] + 4-Hydroxyphenylacetate [periplasm] → H+ [cytosol] + 4-Hydroxyphenylacetate [cytosol]. 4 hydroxyphenylacetate transport in via proton symport periplasm, encoded by WP_025731691.1 or WP_025731886.1 or WP_025733625.1 or WP_034578944.1.
- Acetate [periplasm] + H+ [periplasm] ⇌ Acetate [cytosol] + H+ [cytosol]. Acetate reversible transport via proton symport (periplasm), encoded by WP_025732026.1.
- Acetate [periplasm] + Sodium [periplasm] ⇌ Acetate [cytosol] + Sodium [cytosol]. Na+/Acetate symport (periplasm), encoded by WP_025732336.1.
- Adenine [periplasm] + H+ [periplasm] ⇌ Adenine [cytosol] + H+ [cytosol]. Adenine transport via proton symport (reversible) (periplasm), encoded by WP_084055368.1.
- 2-Oxoglutarate [periplasm] + H+ [periplasm] ⇌ 2-Oxoglutarate [cytosol] + H+ [cytosol]. 2-oxoglutarate reversible transport via symport (periplasm), encoded by WP_025732880.1.
- ATP [cytosol] + H2O [cytosol] + D-Alanyl-D-alanine [periplasm] → ADP [cytosol] + D-Alanyl-D-alanine [cytosol] + H+ [cytosol] + Phosphate [cytosol]. D-alanyl-D-alanine (DalaDala) transport via ABC system (periplasm), no gene assigned.
- Allantoin [periplasm] + H+ [periplasm] ⇌ Allantoin [cytosol] + H+ [cytosol]. Allantoin transport in via proton symport (periplasm), encoded by WP_034578017.1.
- L-Asparagine [periplasm] + H+ [periplasm] ⇌ L-Asparagine [cytosol] + H+ [cytosol]. L-asparagine reversible transport via proton symport (periplasm), encoded by WP_025731784.1.
- Arsenite [cytosol] + Sodium [periplasm] → Sodium [cytosol] + Arsenite [periplasm]. Arsenite transporter via sodium antiport (periplasm), encoded by WP_008958329.1.
- L-Aspartate [periplasm] + 2 H+ [periplasm] → L-Aspartate [cytosol] + 2 H+ [cytosol]. Aspartate transport via proton symport (2 H) (periplasm), encoded by WP_025732026.1.
- L-Aspartate [periplasm] + H+ [periplasm] → L-Aspartate [cytosol] + H+ [cytosol]. L-aspartate transport in via proton symport (periplasm), encoded by WP_025733990.1.
- ATP [cytosol] + H2O [cytosol] + Butanesulfonate [periplasm] → ADP [cytosol] + Butanesulfonate [cytosol] + H+ [cytosol] + Phosphate [cytosol]. Butanesulfonate transport via ABC system (periplasm), encoded by (WP_025732320.1 and WP_025732321.1 and WP_084055493.1) or (WP_025733232.1 and WP_025733404.1 and WP_051464850.1) or (WP_025733403.1 and WP_025733404.1 and WP_051464850.1).
- Butyrate (n-C4:0) [periplasm] + H+ [periplasm] ⇌ Butyrate (n-C4:0) [cytosol] + H+ [cytosol]. Butyrate transport via proton symport, reversible (periplasm), no gene assigned.
- H+ [periplasm] + Benzoate [periplasm] → H+ [cytosol] + Benzoate [cytosol]. Benzoate transport in via proton symport (periplasm), encoded by WP_025732026.1.
- ATP [cytosol] + H2O [cytosol] + Choline [periplasm] → ADP [cytosol] + Choline [cytosol] + H+ [cytosol] + Phosphate [cytosol]. Choline transport via ABC system (periplasm), encoded by (WP_025732660.1 and WP_025732661.1 and WP_034578632.1) or (WP_025732660.1 and WP_034578632.1 and WP_051464797.1).
- Choline [periplasm] + H+ [periplasm] → Choline [cytosol] + H+ [cytosol]. Choline transport via proton symport (periplasm), encoded by WP_025732262.1.
- Citrate [periplasm] + H+ [periplasm] → Citrate [cytosol] + H+ [cytosol]. CITt kt, encoded by WP_025732887.1.
- CO2 [periplasm] ⇌ CO2 [cytosol]. CO2 transporter via diffusion (periplasm), spontaneous (no gene).
- ATP [cytosol] + H2O [cytosol] + L-Carnitine [periplasm] → ADP [cytosol] + L-Carnitine [cytosol] + H+ [cytosol] + Phosphate [cytosol]. L-carnitine transport via ABC system (periplasm), encoded by (WP_025732660.1 and WP_025732661.1 and WP_034578632.1) or (WP_025732660.1 and WP_034578632.1 and WP_051464797.1).
- L-Carnitine [periplasm] + H+ [periplasm] ⇌ L-Carnitine [cytosol] + H+ [cytosol]. L-carnitine outward transport (H+ antiport), encoded by WP_025733690.1 or WP_025733902.1.
- D-Carnitine [periplasm] + H+ [periplasm] ⇌ D-Carnitine [cytosol] + H+ [cytosol]. D-carnitine outward transport (H+ antiport), encoded by WP_025733690.1 or WP_025733902.1.
- ATP [cytosol] + H2O [cytosol] + Crotonobetaine [periplasm] → ADP [cytosol] + Crotonobetaine [cytosol] + H+ [cytosol] + Phosphate [cytosol]. Crotonobetaine transport via ABC system (periplasm), no gene assigned.
- Crotonobetaine [periplasm] + H+ [periplasm] ⇌ Crotonobetaine [cytosol] + H+ [cytosol]. Cronobetaine outward transport (H+ antiport), encoded by WP_025733690.1 or WP_025733902.1.
- Deoxyadenosine [periplasm] + H+ [periplasm] → Deoxyadenosine [cytosol] + H+ [cytosol]. Deoxyadenosine transport in via proton symport (periplasm), no gene assigned.
- D-Alanine [periplasm] + H+ [periplasm] → D-Alanine [cytosol] + H+ [cytosol]. D-alanine transport in via proton symport (periplasm), no gene assigned.
- Deoxycytidine [periplasm] + H+ [periplasm] → Deoxycytidine [cytosol] + H+ [cytosol]. Deoxycytidine transport in via proton symport (periplasm), no gene assigned.
- H+ [periplasm] + Deoxyribose [periplasm] ⇌ H+ [cytosol] + Deoxyribose [cytosol]. Deoxy D ribose transport via proton symport periplasm, encoded by WP_025733728.1.
- Deoxyuridine [periplasm] + H+ [periplasm] → Deoxyuridine [cytosol] + H+ [cytosol]. Deoxyuridine transport in via proton symport (periplasm), no gene assigned.
- ATP [cytosol] + H2O [cytosol] + Ethanesulfonate [periplasm] → ADP [cytosol] + Ethanesulfonate [cytosol] + H+ [cytosol] + Phosphate [cytosol]. Ethanesulfonate transport via ABC system (periplasm), encoded by WP_025732320.1 and WP_025732321.1 and WP_084055493.1.
- Ethanol [periplasm] ⇌ Ethanol [cytosol]. Ethanol reversible transport via diffusion (periplasm), spontaneous (no gene).
- Enterochelin [cytosol] + H+ [periplasm] → H+ [cytosol] + Enterochelin [periplasm]. Enterochelin transport (secretion), encoded by WP_025732464.1 or WP_025733459.1.
- Fumarate [periplasm] + 2 H+ [periplasm] → Fumarate [cytosol] + 2 H+ [cytosol]. Fumarate transport via proton symport (2 H) (periplasm), encoded by WP_025732026.1.
- ATP [cytosol] + H2O [cytosol] + Sn-Glycero-3-phosphocholine [periplasm] → ADP [cytosol] + Sn-Glycero-3-phosphocholine [cytosol] + H+ [cytosol] + Phosphate [cytosol]. Sn-glycerol-3-phosphocholine transport via ABC system (periplasm), encoded by WP_025733985.1 and WP_025733986.1 and WP_025733988.1 and WP_034579784.1.
- ATP [cytosol] + H2O [cytosol] + Sn-Glycero-3-phosphoethanolamine [periplasm] → ADP [cytosol] + Sn-Glycero-3-phosphoethanolamine [cytosol] + H+ [cytosol] + Phosphate [cytosol]. Sn-glycerol-3-phosphoethanolamine transport via ABC system (periplasm), encoded by WP_025733985.1 and WP_025733986.1 and WP_025733988.1 and WP_034579784.1.
- ATP [cytosol] + H2O [cytosol] + Glycerophosphoglycerol [periplasm] → ADP [cytosol] + Glycerophosphoglycerol [cytosol] + H+ [cytosol] + Phosphate [cytosol]. Sn-glycerol-3-phosphoglycerol transport via ABC system (periplasm), encoded by WP_025733985.1 and WP_025733986.1 and WP_025733988.1 and WP_034579784.1.
- ATP [cytosol] + H2O [cytosol] + Sn-Glycero-3-phospho-1-inositol [periplasm] → ADP [cytosol] + Sn-Glycero-3-phospho-1-inositol [cytosol] + H+ [cytosol] + Phosphate [cytosol]. Sn-glycerol-3-phosphoethanolamine transport via ABC system (periplasm), encoded by WP_025733985.1 and WP_025733986.1 and WP_025733988.1 and WP_034579784.1.
- ATP [cytosol] + H2O [cytosol] + Glycerophosphoserine [periplasm] → ADP [cytosol] + Glycerophosphoserine [cytosol] + H+ [cytosol] + Phosphate [cytosol]. Sn-glycerol-3-phosphoserine transport via ABC system (periplasm), encoded by WP_025733985.1 and WP_025733986.1 and WP_025733988.1 and WP_034579784.1.
- D-Galactarate [periplasm] + H+ [periplasm] ⇌ D-Galactarate [cytosol] + H+ [cytosol]. D-galactarte transport via proton symport, reversible (periplasm), encoded by WP_025733483.1 or WP_034577910.1.
- D-Galactose [periplasm] + H+ [periplasm] → D-Galactose [cytosol] + H+ [cytosol]. D-galactose transport in via proton symport (periplasm), encoded by WP_025732471.1.
- D-Gluconate [periplasm] + H+ [periplasm] ⇌ D-Gluconate [cytosol] + H+ [cytosol]. D-gluconate transport via proton symport, reversible (periplasm), encoded by WP_025733475.1.
- D-Glucarate [periplasm] + H+ [periplasm] ⇌ D-Glucarate [cytosol] + H+ [cytosol]. D-glucarate transport via proton symport, reversible (periplasm), encoded by WP_025733483.1 or WP_034577910.1.
- D-Glucose [periplasm] + H+ [periplasm] → D-Glucose [cytosol] + H+ [cytosol]. D-glucose transport in via proton symport (periplasm), encoded by WP_025732471.1 or WP_025732782.1.
- L-Glutamate [periplasm] + H+ [periplasm] ⇌ L-Glutamate [cytosol] + H+ [cytosol]. L-glutamate transport via proton symport, reversible (periplasm), encoded by WP_025733990.1.
- ATP [cytosol] + H2O [cytosol] + Glycine betaine [periplasm] → ADP [cytosol] + Glycine betaine [cytosol] + H+ [cytosol] + Phosphate [cytosol]. Glycine betaine transport via ABC system (periplasm), encoded by (WP_025732660.1 and WP_025732661.1 and WP_034578632.1) or (WP_025732660.1 and WP_034578632.1 and WP_051464797.1).
- Glycine betaine [periplasm] + H+ [periplasm] → Glycine betaine [cytosol] + H+ [cytosol]. Glycine betaine transport via proton symport (periplasm), encoded by WP_025733690.1.
- ATP [cytosol] + H2O [cytosol] + Glycerol 2-phosphate [periplasm] → ADP [cytosol] + Glycerol 2-phosphate [cytosol] + H+ [cytosol] + Phosphate [cytosol]. Sn-Glycerol 2-phosphate transport via ABC system (periplasm), encoded by WP_025733985.1 and WP_025733986.1 and WP_025733988.1 and WP_034579784.1.
- ATP [cytosol] + H2O [cytosol] + Glycerol 3-phosphate [periplasm] → ADP [cytosol] + Glycerol 3-phosphate [cytosol] + H+ [cytosol] + Phosphate [cytosol]. Sn-Glycerol 3-phosphate transport via ABC system (periplasm) (EC 3.6.3.20), encoded by WP_025733985.1 and WP_025733986.1 and WP_025733988.1 and WP_034579784.1.
- (R)-Glycerate [periplasm] + H+ [periplasm] ⇌ (R)-Glycerate [cytosol] + H+ [cytosol]. D-glycerate transport via proton symport, reversible (periplasm), encoded by WP_025733483.1 or WP_034577910.1.
- Glycolate [periplasm] + H+ [periplasm] ⇌ Glycolate [cytosol] + H+ [cytosol]. Glycolate transport via proton symport, reversible (periplasm), encoded by WP_084055349.1.
- Glycolate [periplasm] + Sodium [periplasm] → Glycolate [cytosol] + Sodium [cytosol]. Glycolate transport via sodium symport (periplasm), encoded by WP_025732336.1.
- Glycerol [cytosol] ⇌ Glycerol [periplasm]. Glycerol transport via channel (periplasm), encoded by WP_025733876.1 (can also be spontaneous).
- Guanine [periplasm] ⇌ Guanine [cytosol]. Guanine transport via diffusion (periplasm), encoded by WP_025732643.1.
- H2O [periplasm] ⇌ H2O [cytosol]. H2O transport via diffusion (periplasm), spontaneous (no gene).
- H+ [periplasm] + L-Histidine [periplasm] ⇌ H+ [cytosol] + L-Histidine [cytosol]. L-histidine reversible transport via proton symport (periplasm), encoded by WP_025733871.1.
- L-Homoserine [cytosol] + H+ [periplasm] → H+ [cytosol] + L-Homoserine [periplasm]. L-homoserineserine efflux via proton symport, encoded by WP_025733931.1 or WP_084055414.1.
- H+ [periplasm] + Isocitrate [periplasm] ⇌ H+ [cytosol] + Isocitrate [cytosol]. ICITt kt, encoded by WP_025732887.1.
- ATP [cytosol] + H2O [cytosol] + Isethionic acid [periplasm] → ADP [cytosol] + H+ [cytosol] + Isethionic acid [cytosol] + Phosphate [cytosol]. Isethionate transport via ABC system (periplasm), encoded by (WP_025732320.1 and WP_025732321.1 and WP_084055493.1) or (WP_025733232.1 and WP_025733404.1 and WP_051464850.1) or (WP_025733403.1 and WP_025733404.1 and WP_051464850.1).
- ATP [cytosol] + H2O [cytosol] + KDO(2)-lipid IV(A) [cytosol] → ADP [cytosol] + H+ [cytosol] + Phosphate [cytosol] + KDO(2)-lipid IV(A) [periplasm]. KDO(2)-lipid IV A transport via ABC system (periplasm), encoded by WP_025732624.1 or WP_025732937.1.
- L-alanine-D-glutamate [periplasm] + H+ [periplasm] → L-alanine-D-glutamate [cytosol] + H+ [cytosol]. L-alanyl-D-glutamate transport in via proton symport (periplasm), encoded by WP_051464749.1.
- H+ [periplasm] + L-Lactate [periplasm] ⇌ H+ [cytosol] + L-Lactate [cytosol]. L-lactate reversible transport via proton symport (periplasm), encoded by WP_084055349.1.
- 2 H+ [periplasm] + D-Malate [periplasm] → 2 H+ [cytosol] + D-Malate [cytosol]. D-Malate transport via proton symport (2 H) (periplasm), encoded by WP_025732026.1.
- 2 H+ [periplasm] + L-Malate [periplasm] → 2 H+ [cytosol] + L-Malate [cytosol]. Malate transport via proton symport (2 H) (periplasm), encoded by WP_025732026.1.
- Methanol [periplasm] ⇌ Methanol [cytosol]. Methanol reversible transport via diffusion (periplasm), spontaneous (no gene).
- H+ [periplasm] + S-Methyl-L-methionine [periplasm] → H+ [cytosol] + S-Methyl-L-methionine [cytosol]. S-methylmethionine permease (periplasm), encoded by WP_025731804.1.
- H+ [periplasm] + Mn2+ [periplasm] → H+ [cytosol] + Mn2+ [cytosol]. Manganese (Mn+2) transport in via proton symport (periplasm), encoded by WP_025732292.1 and WP_084055380.1 and WP_084055385.1.
- ATP [cytosol] + H2O [cytosol] + Methanesulfonate [periplasm] → ADP [cytosol] + H+ [cytosol] + Methanesulfonate [cytosol] + Phosphate [cytosol]. Methanesulfonate transport via ABC system (periplasm), encoded by WP_025732320.1 and WP_025732321.1 and WP_084055493.1.
- 2 H+ [periplasm] + Oxaloacetate [periplasm] → 2 H+ [cytosol] + Oxaloacetate [cytosol]. Oxaloacetate transport via proton symport 2 H  periplasm, encoded by WP_025732026.1 or WP_084055414.1.
- 2 H+ [periplasm] + Orotate [periplasm] → 2 H+ [cytosol] + Orotate [cytosol]. Orotate transport via proton symport (2 H) (periplasm), encoded by WP_025732026.1.
- Formate [cytosol] + Oxalate [periplasm] ⇌ Oxalate [cytosol] + Formate [periplasm]. Oxalate:Formate antiporter (periplasm), no gene assigned.
- ATP [cytosol] + H2O [cytosol] + 1,2-didodecanoyl-sn-glycerol 3-phosphate [cytosol] → ADP [cytosol] + H+ [cytosol] + Phosphate [cytosol] + 1,2-didodecanoyl-sn-glycerol 3-phosphate [periplasm]. Phosphatidate transport via ABC system (n-C12:0, periplasm), encoded by WP_025732624.1 or WP_025732937.1.
- ATP [cytosol] + H2O [cytosol] + 1,2-ditetradecanoyl-sn-glycerol 3-phosphate [cytosol] → ADP [cytosol] + H+ [cytosol] + Phosphate [cytosol] + 1,2-ditetradecanoyl-sn-glycerol 3-phosphate [periplasm]. Phosphatidate transport via ABC system (n-C14:0, periplasm), encoded by WP_025732624.1 or WP_025732937.1.
- ATP [cytosol] + H2O [cytosol] + 1,2-ditetradec-7-enoyl-sn-glycerol 3-phosphate [cytosol] → ADP [cytosol] + H+ [cytosol] + Phosphate [cytosol] + 1,2-ditetradec-7-enoyl-sn-glycerol 3-phosphate [periplasm]. Phosphatidate transport via ABC system (n-C14:1, periplasm), encoded by WP_025732624.1 or WP_025732937.1.
- ATP [cytosol] + H2O [cytosol] + 1,2-dihexadecanoyl-sn-glycerol 3-phosphate [cytosol] → ADP [cytosol] + H+ [cytosol] + Phosphate [cytosol] + 1,2-dihexadecanoyl-sn-glycerol 3-phosphate [periplasm]. Phosphatidate transport via ABC system (n-C16:0, periplasm), encoded by WP_025732624.1 or WP_025732937.1.
- ATP [cytosol] + H2O [cytosol] + 1,2-dihexadec-9-enoyl-sn-glycerol 3-phosphate [cytosol] → ADP [cytosol] + H+ [cytosol] + Phosphate [cytosol] + 1,2-dihexadec-9-enoyl-sn-glycerol 3-phosphate [periplasm]. Phosphatidate transport via ABC system (n-C16:1, periplasm), encoded by WP_025732624.1 or WP_025732937.1.
- ATP [cytosol] + H2O [cytosol] + 1,2-dioctadecanoyl-sn-glycerol 3-phosphate [cytosol] → ADP [cytosol] + H+ [cytosol] + Phosphate [cytosol] + 1,2-dioctadecanoyl-sn-glycerol 3-phosphate [periplasm]. Phosphatidate transport via ABC system (n-C18:0, periplasm), encoded by WP_025732624.1 or WP_025732937.1.
- ATP [cytosol] + H2O [cytosol] + 1,2-dioctadec-11-enoyl-sn-glycerol 3-phosphate [cytosol] → ADP [cytosol] + H+ [cytosol] + Phosphate [cytosol] + 1,2-dioctadec-11-enoyl-sn-glycerol 3-phosphate [periplasm]. Phosphatidate transport via ABC system (n-C18:1, periplasm), encoded by WP_025732624.1 or WP_025732937.1.
- Sodium [periplasm] + Phenylacetic acid [periplasm] ⇌ Sodium [cytosol] + Phenylacetic acid [cytosol]. Phenylacetic acid transport via sodium symport MSF, no gene assigned.
- ATP [cytosol] + H2O [cytosol] + Phosphatidylethanolamine (didodecanoyl, n-C12:0) [cytosol] → ADP [cytosol] + H+ [cytosol] + Phosphate [cytosol] + Phosphatidylethanolamine (didodecanoyl, n-C12:0) [periplasm]. Phosphatidylethanolamine transport via ABC system (n-C12:0, periplasm), encoded by WP_025732624.1 or WP_025732937.1.
- ATP [cytosol] + H2O [cytosol] + Phosphatidylethanolamine (ditetradecanoyl, n-C14:0) [cytosol] → ADP [cytosol] + H+ [cytosol] + Phosphate [cytosol] + Phosphatidylethanolamine (ditetradecanoyl, n-C14:0) [periplasm]. Phosphatidylethanolamine transport via ABC system (n-C14:0, periplasm), encoded by WP_025732624.1 or WP_025732937.1.
- ATP [cytosol] + H2O [cytosol] + Phosphatidylethanolamine (ditetradec-7-enoyl, n-C14:1) [cytosol] → ADP [cytosol] + H+ [cytosol] + Phosphate [cytosol] + Phosphatidylethanolamine (ditetradec-7-enoyl, n-C14:1) [periplasm]. Phosphatidylethanolamine transport via ABC system (n-C14:1, periplasm), encoded by WP_025732624.1 or WP_025732937.1.
- ATP [cytosol] + H2O [cytosol] + Phosphatidylethanolamine (dihexadecanoyl, n-C16:0) [cytosol] → ADP [cytosol] + H+ [cytosol] + Phosphate [cytosol] + Phosphatidylethanolamine (dihexadecanoyl, n-C16:0) [periplasm]. Phosphatidylethanolamine transport via ABC system (n-C16:0, periplasm), encoded by WP_025732624.1 or WP_025732937.1.
- ATP [cytosol] + H2O [cytosol] + Phosphatidylethanolamine (dihexadec-9enoyl, n-C16:1) [cytosol] → ADP [cytosol] + H+ [cytosol] + Phosphate [cytosol] + Phosphatidylethanolamine (dihexadec-9enoyl, n-C16:1) [periplasm]. Phosphatidylethanolamine transport via ABC system (n-C16:1, periplasm), encoded by WP_025732624.1 or WP_025732937.1.
- ATP [cytosol] + H2O [cytosol] + Phosphatidylethanolamine (dioctadecanoyl, n-C18:0) [cytosol] → ADP [cytosol] + H+ [cytosol] + Phosphate [cytosol] + Phosphatidylethanolamine (dioctadecanoyl, n-C18:0) [periplasm]. Phosphatidylethanolamine transport via ABC system (n-C18:0, periplasm), encoded by WP_025732624.1 or WP_025732937.1.
- ATP [cytosol] + H2O [cytosol] + Phosphatidylethanolamine (dioctadec-11-enoyl, n-C18:1) [cytosol] → ADP [cytosol] + H+ [cytosol] + Phosphate [cytosol] + Phosphatidylethanolamine (dioctadec-11-enoyl, n-C18:1) [periplasm]. Phosphatidylethanolamine transport via ABC system (n-C18:1, periplasm), encoded by WP_025732624.1 or WP_025732937.1.
- ATP [cytosol] + H2O [cytosol] + Phosphatidylglycerol (didodecanoyl, n-C12:0) [cytosol] → ADP [cytosol] + H+ [cytosol] + Phosphate [cytosol] + Phosphatidylglycerol (didodecanoyl, n-C12:0) [periplasm]. Phosphatidylglycerol transport via ABC system (n-C12:0, periplasm), encoded by WP_025732624.1 or WP_025732937.1.
- ATP [cytosol] + H2O [cytosol] + Phosphatidylglycerol (ditetradecanoyl, n-C14:0) [cytosol] → ADP [cytosol] + H+ [cytosol] + Phosphate [cytosol] + Phosphatidylglycerol (ditetradecanoyl, n-C14:0) [periplasm]. Phosphatidylglycerol transport via ABC system (n-C14:0, periplasm), encoded by WP_025732624.1 or WP_025732937.1.
- ATP [cytosol] + H2O [cytosol] + Phosphatidylglycerol (ditetradec-7-enoyl, n-C14:1) [cytosol] → ADP [cytosol] + H+ [cytosol] + Phosphate [cytosol] + Phosphatidylglycerol (ditetradec-7-enoyl, n-C14:1) [periplasm]. Phosphatidylglycerol transport via ABC system (n-C14:1, periplasm), encoded by WP_025732624.1 or WP_025732937.1.
- ATP [cytosol] + H2O [cytosol] + Phosphatidylglycerol (dihexadecanoyl, n-C16:0) [cytosol] → ADP [cytosol] + H+ [cytosol] + Phosphate [cytosol] + Phosphatidylglycerol (dihexadecanoyl, n-C16:0) [periplasm]. Phosphatidylglycerol transport via ABC system (n-C16:0, periplasm), encoded by WP_025732624.1 or WP_025732937.1.
- ATP [cytosol] + H2O [cytosol] + Phosphatidylglycerol (dihexadec-9-enoyl, n-C16:1) [cytosol] → ADP [cytosol] + H+ [cytosol] + Phosphate [cytosol] + Phosphatidylglycerol (dihexadec-9-enoyl, n-C16:1) [periplasm]. Phosphatidylglycerol transport via ABC system (n-C16:1, periplasm), encoded by WP_025732624.1 or WP_025732937.1.
- ATP [cytosol] + H2O [cytosol] + Phosphatidylglycerol (dioctadecanoyl, n-C18:0) [cytosol] → ADP [cytosol] + H+ [cytosol] + Phosphate [cytosol] + Phosphatidylglycerol (dioctadecanoyl, n-C18:0) [periplasm]. Phosphatidylglycerol transport via ABC system (n-C18:0, periplasm), encoded by WP_025732624.1 or WP_025732937.1.
- ATP [cytosol] + H2O [cytosol] + Phosphatidylglycerol (dioctadec-11-enoyl, n-C18:1) [cytosol] → ADP [cytosol] + H+ [cytosol] + Phosphate [cytosol] + Phosphatidylglycerol (dioctadec-11-enoyl, n-C18:1) [periplasm]. Phosphatidylglycerol transport via ABC system (n-C18:1, periplasm), encoded by WP_025732624.1 or WP_025732937.1.
- ATP [cytosol] + H2O [cytosol] + Phosphatidylglycerophosphate (didodecanoyl, n-C12:0) [cytosol] → ADP [cytosol] + H+ [cytosol] + Phosphate [cytosol] + Phosphatidylglycerophosphate (didodecanoyl, n-C12:0) [periplasm]. Phosphatidylglycerophosphate transport via ABC system (n-C12:0, periplasm), encoded by WP_025732624.1 or WP_025732937.1.
- ATP [cytosol] + H2O [cytosol] + Phosphatidylglycerophosphate (ditetradecanoyl, n-C14:0) [cytosol] → ADP [cytosol] + H+ [cytosol] + Phosphate [cytosol] + Phosphatidylglycerophosphate (ditetradecanoyl, n-C14:0) [periplasm]. Phosphatidylglycerophosphate transport via ABC system (n-C14:0, periplasm), encoded by WP_025732624.1 or WP_025732937.1.
- ATP [cytosol] + H2O [cytosol] + Phosphatidylglycerophosphate (ditetradec-7-enoyl, n-C14:1) [cytosol] → ADP [cytosol] + H+ [cytosol] + Phosphate [cytosol] + Phosphatidylglycerophosphate (ditetradec-7-enoyl, n-C14:1) [periplasm]. Phosphatidylglycerophosphate transport via ABC system (n-C14:1, periplasm), encoded by WP_025732624.1 or WP_025732937.1.
- ATP [cytosol] + H2O [cytosol] + Phosphatidylglycerophosphate (dihexadecanoyl, n-C16:0) [cytosol] → ADP [cytosol] + H+ [cytosol] + Phosphate [cytosol] + Phosphatidylglycerophosphate (dihexadecanoyl, n-C16:0) [periplasm]. Phosphatidylglycerophosphate transport via ABC system (n-C16:0, periplasm), encoded by WP_025732624.1 or WP_025732937.1.
- ATP [cytosol] + H2O [cytosol] + Phosphatidylglycerophosphate (dihexadec-9-enoyl, n-C16:1) [cytosol] → ADP [cytosol] + H+ [cytosol] + Phosphate [cytosol] + Phosphatidylglycerophosphate (dihexadec-9-enoyl, n-C16:1) [periplasm]. Phosphatidylglycerophosphate transport via ABC system (n-C16:1, periplasm), encoded by WP_025732624.1 or WP_025732937.1.
- ATP [cytosol] + H2O [cytosol] + Phosphatidylglycerophosphate (dioctadecanoyl, n-C18:0) [cytosol] → ADP [cytosol] + H+ [cytosol] + Phosphate [cytosol] + Phosphatidylglycerophosphate (dioctadecanoyl, n-C18:0) [periplasm]. Phosphatidylglycerophosphate transport via ABC system (n-C18:0, periplasm), encoded by WP_025732624.1 or WP_025732937.1.
- ATP [cytosol] + H2O [cytosol] + Phosphatidylglycerophosphate (dioctadec-11-enoyl, n-C18:1) [cytosol] → ADP [cytosol] + H+ [cytosol] + Phosphate [cytosol] + Phosphatidylglycerophosphate (dioctadec-11-enoyl, n-C18:1) [periplasm]. Phosphatidylglycerophosphate transport via ABC system (n-C18:1, periplasm), encoded by WP_025732624.1 or WP_025732937.1.
- H+ [periplasm] + L-Phenylalanine [periplasm] ⇌ H+ [cytosol] + L-Phenylalanine [cytosol]. L-phenylalanine reversible transport via proton symport (periplasm), encoded by WP_025733045.1 or WP_025733683.1 or WP_025733871.1 or WP_051464746.1.
- Sodium [periplasm] + Propionate (n-C3:0) [periplasm] → Sodium [cytosol] + Propionate (n-C3:0) [cytosol]. Na+/Propionate symporter (periplasm), encoded by WP_025732414.1.
- ATP [cytosol] + H2O [cytosol] + L-Proline [periplasm] → ADP [cytosol] + H+ [cytosol] + Phosphate [cytosol] + L-Proline [cytosol]. L-proline transport via ABC system (periplasm), encoded by (WP_025732660.1 and WP_025732661.1 and WP_034578632.1) or (WP_025732660.1 and WP_034578632.1 and WP_051464797.1).
- H+ [periplasm] + L-Proline [periplasm] ⇌ H+ [cytosol] + L-Proline [cytosol]. L-proline reversible transport via proton symport (periplasm), encoded by WP_025733690.1 or WP_025733902.1 or WP_025733970.1.
- ATP [cytosol] + H2O [cytosol] + L-Prolinylglycine [periplasm] → ADP [cytosol] + H+ [cytosol] + Phosphate [cytosol] + L-Prolinylglycine [cytosol]. L-Prolinylglycine (Pro-Gly) transport via ABC system (periplasm), no gene assigned.
- Sodium [periplasm] + L-Proline [periplasm] → Sodium [cytosol] + L-Proline [cytosol]. Na+/Proline-L symporter (periplasm), encoded by WP_025732414.1.
- ATP [cytosol] + H2O [cytosol] + Putrescine [periplasm] → ADP [cytosol] + H+ [cytosol] + Phosphate [cytosol] + Putrescine [cytosol]. Putrescine transport via ABC system (periplasm) (EC 3.6.3.31), encoded by WP_025733627.1.
- ATP [cytosol] + H2O [cytosol] + D-Ribose [periplasm] → ADP [cytosol] + H+ [cytosol] + Phosphate [cytosol] + D-Ribose [cytosol]. D-ribose transport via ABC system (periplasm) (EC 3.6.3.17), encoded by WP_025732250.1.
- ATP [cytosol] + H2O [cytosol] + Salmochelin-S4 [cytosol] → ADP [cytosol] + H+ [cytosol] + Phosphate [cytosol] + Salmochelin-S4 [periplasm]. Salmochelin S4 transport via ABC system periplasm, no gene assigned.
- H+ [periplasm] + L-Serine [periplasm] ⇌ H+ [cytosol] + L-Serine [cytosol]. L-serine reversible transport via proton symport (periplasm), encoded by WP_025733595.1.
- Spermidine [cytosol] + H+ [periplasm] → H+ [cytosol] + Spermidine [periplasm]. Spermidine transport out via proton antiport (periplasm), encoded by WP_034578746.1 and WP_051464796.1.
- ATP [cytosol] + H2O [cytosol] + Sulfoacetate [periplasm] → ADP [cytosol] + H+ [cytosol] + Phosphate [cytosol] + Sulfoacetate [cytosol]. Sulfoacetate transport via ABC system (periplasm), encoded by WP_025732320.1 and WP_025732321.1 and WP_084055493.1.
- ATP [cytosol] + H2O [cytosol] + Taurine [periplasm] → ADP [cytosol] + H+ [cytosol] + Phosphate [cytosol] + Taurine [cytosol]. Taurine transport via ABC system (periplasm) (EC 3.6.3.36), encoded by (WP_025732320.1 and WP_025732321.1 and WP_084055493.1) or (WP_025733232.1 and WP_025733404.1 and WP_051464850.1) or (WP_025733403.1 and WP_025733404.1 and WP_051464850.1).
- H+ [periplasm] + L-Tryptophan [periplasm] ⇌ H+ [cytosol] + L-Tryptophan [cytosol]. L-tryptophan reversible transport via proton symport (periplasm), encoded by WP_025733683.1 or WP_025733871.1 or WP_051464746.1.
- H+ [periplasm] + L-Tyrosine [periplasm] ⇌ H+ [cytosol] + L-Tyrosine [cytosol]. L-tyrosine reversible transport via proton symport (periplasm), encoded by WP_025733045.1 or WP_025733683.1 or WP_025733871.1 or WP_051464746.1.
- Urea [periplasm] ⇌ Urea [cytosol]. Urea transport via facilitate diffusion (periplasm), encoded by WP_025733876.1.
- H+ [periplasm] + D-Xylose [periplasm] → H+ [cytosol] + D-Xylose [cytosol]. D-xylose transport in via proton symport (periplasm), encoded by WP_025733306.1.
- H+ [periplasm] + L-Xylulose [periplasm] → H+ [cytosol] + L-Xylulose [cytosol]. L-xylulose transport in via proton symport (periplasm), no gene assigned.
- L-Arabinose [periplasm] + H+ [periplasm] ⇌ L-Arabinose [cytosol] + H+ [cytosol]. L-arabinose transport via proton symport (periplasm), encoded by WP_025732337.1 or WP_034579263.1.
- L-Arabinose [cytosol] + H+ [periplasm] → H+ [cytosol] + L-Arabinose [periplasm]. L-arabinose transport via proton antiport (periplasm), encoded by WP_025733618.1.
- ATP [cytosol] + H2O [cytosol] + L-Arginine [periplasm] → ADP [cytosol] + L-Arginine [cytosol] + H+ [cytosol] + Phosphate [cytosol]. L-arginine transport via ABC system (periplasm) (EC 3.6.3.21), encoded by (WP_025732482.1 and WP_025732483.1 and WP_025732484.1) or (WP_025732481.1 and WP_025732482.1 and WP_025732483.1 and WP_025732484.1).
- Ornithine [cytosol] + L-Arginine [periplasm] ⇌ L-Arginine [cytosol] + Ornithine [periplasm]. Arginine/ornithine antiporter (periplasm), no gene assigned.
- L-Arginine [cytosol] + H+ [periplasm] → H+ [cytosol] + L-Arginine [periplasm]. L-arginine transport out via proton antiport (cytoplasm to periplasm), encoded by WP_025732166.1.
- ATP [cytosol] + H2O [cytosol] + Ornithine [periplasm] → ADP [cytosol] + H+ [cytosol] + Ornithine [cytosol] + Phosphate [cytosol]. Ornithine transport via ABC system (periplasm) (EC 3.6.3.21), encoded by (WP_025732482.1 and WP_025732483.1 and WP_025732484.1) or (WP_025732481.1 and WP_025732482.1 and WP_025732483.1 and WP_025732484.1).
- H+ [periplasm] + Arsenate [periplasm] ⇌ Arsenate [cytosol] + H+ [cytosol]. Arsenate reversible transport via symport (periplasm), no gene assigned.
- Arsenate [cytosol] + Sodium [periplasm] → Sodium [cytosol] + Arsenate [periplasm]. Arsenate transporter via sodium antiport (periplasm), encoded by WP_008958329.1.
- ATP [cytosol] + L-Cysteine [cytosol] + H2O [cytosol] → ADP [cytosol] + H+ [cytosol] + Phosphate [cytosol] + L-Cysteine [periplasm]. L-cysteine export via ABC system (cytoplasm to periplasm) (EC 3.6.3.21), encoded by WP_025733860.1 and WP_051464884.1.
- ATP [cytosol] + H2O [cytosol] + L-Cysteine [periplasm] → ADP [cytosol] + L-Cysteine [cytosol] + H+ [cytosol] + Phosphate [cytosol]. L-cysteine uptake via ABC system (periplasm) (EC 3.6.3.21), encoded by WP_025733476.1 and WP_025733478.1 and WP_025733479.1.
- H+ [periplasm] + D Arabinose [periplasm] → H+ [cytosol] + D Arabinose [cytosol]. D-arabinose transport via proton symport (periplasm), encoded by WP_025732311.1 or WP_034579263.1.
- H+ [periplasm] + D Arabinose [cytosol] → H+ [cytosol] + D Arabinose [periplasm]. D-arabinose transport via proton antiport (periplasm), encoded by WP_025733463.1 or WP_025733618.1.
- ATP [cytosol] + Reduced glutathione [cytosol] + H2O [cytosol] → ADP [cytosol] + H+ [cytosol] + Phosphate [cytosol] + Reduced glutathione [periplasm]. Glutathione export via ABC system (cytoplasm to periplasm), encoded by WP_034578625.1 or (WP_025733860.1 and WP_051464884.1).
- ATP [cytosol] + H2O [cytosol] + Reduced glutathione [periplasm] → ADP [cytosol] + Reduced glutathione [cytosol] + H+ [cytosol] + Phosphate [cytosol]. Reduced glutathione via ABC system (periplasm), encoded by WP_025732179.1 and WP_025732180.1 and WP_025732181.1 and WP_025732182.1.
- H+ [cytosol] + Indole [cytosol] → H+ [periplasm] + Indole [periplasm]. Indole transport via proton symport, irreversible (periplasm), encoded by WP_025732635.1 or WP_084055429.1 or (WP_025732989.1 and WP_084055429.1).
- H+ [periplasm] + Indole [periplasm] ⇌ H+ [cytosol] + Indole [cytosol]. Indole transport via proton symport, reversible (periplasm), no gene assigned.
- Lactose [cytosol] + H+ [periplasm] → H+ [cytosol] + Lactose [periplasm]. Lactose transport via proton aniport (periplasm), encoded by WP_025733618.1.
- H+ [periplasm] + Lactose [periplasm] ⇌ H+ [cytosol] + Lactose [cytosol]. Lactose transport via proton symport (periplasm), encoded by WP_025733651.1.
- ATP [cytosol] + H2O [cytosol] + L-Lysine [periplasm] → ADP [cytosol] + H+ [cytosol] + L-Lysine [cytosol] + Phosphate [cytosol]. L-lysine transport via ABC system (periplasm) (EC 3.6.3.21), encoded by (WP_025732482.1 and WP_025732483.1 and WP_025732484.1) or (WP_025732481.1 and WP_025732482.1 and WP_025732483.1 and WP_025732484.1).
- L-Lysine [cytosol] + H+ [periplasm] → H+ [cytosol] + L-Lysine [periplasm]. L-lysine transport out via proton antiport (cytoplasm to periplasm), encoded by WP_025732166.1 or WP_025733100.1.
- H+ [periplasm] + Melibiose [periplasm] → H+ [cytosol] + Melibiose [cytosol]. Melibiose transport in via symport (periplasm), encoded by WP_025732641.1.
- Melibiose [cytosol] + H+ [periplasm] → H+ [cytosol] + Melibiose [periplasm]. Melibiose transport in via antiport (periplasm), encoded by WP_025733618.1.
- 2 H+ [periplasm] + Succinate [periplasm] → 2 H+ [cytosol] + Succinate [cytosol]. Succinate transport via proton symport (2 H) (periplasm), encoded by WP_025732026.1.
- Succinate [cytosol] + H+ [periplasm] → H+ [cytosol] + Succinate [periplasm]. Succinate transport out via proton antiport (periplasm), no gene assigned.
- L-Threonine [cytosol] + H+ [periplasm] → H+ [cytosol] + L-Threonine [periplasm]. L-threonine efflux transport via proton antiport (periplasm), encoded by WP_025731823.1 or WP_084055414.1.
- H+ [periplasm] + L-Threonine [periplasm] ⇌ H+ [cytosol] + L-Threonine [cytosol]. L-threonine reversible transport via proton symport (periplasm), no gene assigned.

Genes: WP_025732880.1, WP_025731691.1, WP_025731886.1, WP_025733625.1, WP_034578944.1, WP_025732026.1, WP_025732336.1, WP_084055368.1, WP_034578017.1, WP_025732337.1, WP_034579263.1, WP_025733618.1, WP_025732482.1, WP_025732483.1, WP_025732484.1, WP_025732481.1, WP_025732166.1, WP_025731784.1, WP_008958329.1, WP_025733990.1, WP_025732320.1, WP_025732321.1, WP_084055493.1, WP_025733232.1, WP_025733404.1, WP_051464850.1, WP_025733403.1, WP_025732660.1, WP_025732661.1, WP_034578632.1, WP_051464797.1, WP_025732262.1, WP_025732887.1, WP_025733690.1, WP_025733902.1, WP_025733860.1, WP_051464884.1, WP_025733476.1, WP_025733478.1, WP_025733479.1, WP_025732311.1, WP_025733463.1, WP_025733728.1, WP_025732464.1, WP_025733459.1, WP_025733985.1, WP_025733986.1, WP_025733988.1, WP_034579784.1, WP_025733483.1, WP_034577910.1, WP_025732471.1, WP_025733475.1, WP_025732782.1, WP_084055349.1, WP_025733876.1, WP_034578625.1, WP_025732179.1, WP_025732180.1, WP_025732181.1, WP_025732182.1, WP_025732643.1, WP_025733871.1, WP_025733931.1, WP_084055414.1, WP_025732635.1, WP_084055429.1, WP_025732989.1, WP_025732624.1, WP_025732937.1, WP_051464749.1, WP_025733651.1, WP_025733100.1, WP_025732641.1, WP_025731804.1, WP_025732292.1, WP_084055380.1, WP_084055385.1, WP_025733045.1, WP_025733683.1, WP_051464746.1, WP_025732414.1, WP_025733970.1, WP_025733627.1, WP_025732250.1, WP_025733595.1, WP_034578746.1, WP_051464796.1, WP_025731823.1, WP_025733306.1

Subsystem: Transport, Inner Membrane